Urea cycle in Roseomonas mucosa ATCC BAA 692
Subsystem of AGORA2 Roseomonas mucosa ATCC BAA 692, a genome-scale metabolic model of Roseomonas mucosa ATCC BAA 692, version 2.01. It holds 8 reactions and 15 genes.

- Acetyl-CoA + L-glutamate -> N-acetyl-L-glutamate(2-) + CoA + H+ in the cytosol. N-acetylglutamate synthase (EC 2.3.1.1), encoded by g.242544.CDS.3702. MetaNetX MNXR30582.
- N(2)-acetyl-L-ornithine + H2O <-> Acetate + Ornithine in the cytosol. Acetylornithine deacetylase, reversible (EC 3.5.1.14, 3.5.1.16), encoded by (g.242544.CDS.411 or g.242544.CDS.3441 or g.242544.CDS.1421 or g.242544.CDS.2421 or g.242544.CDS.1281) or g.242544.CDS.3634. MetaNetX MNXR30607.
- Carbamoyl phosphate + Ornithine <-> L-citrulline + H+ + phosphate in the cytosol. ornithine carbamoyltransferase (EC 2.1.3.3), encoded by g.242544.CDS.1469. MetaNetX MNXR51003.
- H+ + Ornithine -> CO2 + Putrescine in the cytosol. Ornithine Decarboxylase (EC 4.1.1.17), encoded by (g.242544.CDS.4201 or g.242544.CDS.767) or g.242544.CDS.3527. Rhea 22967; KEGG R00670; MetaNetX MNXR102209.
- S-Adenosylmethioninamine + Putrescine -> 5-Methylthioadenosine + H+ + Spermidine in the cytosol. Spermidine Synthase (EC 2.5.1.16), encoded by g.242544.CDS.2119. KEGG R01920; MetaNetX MNXR95860.
- 2-acetamido-5-oxopentanoate + NADP+ + phosphate <-> N-acetyl-L-gamma-glutamyl phosphate(3-) + H+ + NADPH in the cytosol. N-acetyl-g-glutamyl-phosphate reductase (EC 1.2.1.38), encoded by g.242544.CDS.2384 or g.242544.CDS.2067. MetaNetX MNXR571.
- L-arginine + H2O -> Ornithine + Urea in the cytosol. Arginase (EC 3.5.3.1), encoded by g.242544.CDS.2158. Rhea 20572; KEGG R00551; MetaNetX MNXR95945.
- L-Glutamate 5-semialdehyde -> 1-Pyrroline-5-carboxylate + H2O + H+ in the cytosol. L-Glutamate 5-Semialdehyde Dehydratase (Spontaneous), no gene assigned. Rhea 28237; KEGG R03314; MetaNetX MNXR99897.

Genes: g.242544.CDS.3702, g.242544.CDS.411, g.242544.CDS.3441, g.242544.CDS.1421, g.242544.CDS.2421, g.242544.CDS.1281, g.242544.CDS.3634, g.242544.CDS.2384, g.242544.CDS.2067, g.242544.CDS.2158, g.242544.CDS.1469, g.242544.CDS.4201, g.242544.CDS.767, g.242544.CDS.3527, g.242544.CDS.2119